A KEGG organism pathway
Organism: Neobacillus oceani (Prokaryotes > Bacteria > Bacilli > Neobacillus)
Genes are placed on KEGG's reference pathway by orthology. The organism may not use every step.
Only part of this genome's gene assignments is listed here.

## Reactions
L-Glutamate <=> Ammonia + 2-Oxoglutarate. L-Glutamate + NADP+ + H2O <=> 2-Oxoglutarate + Ammonia + NADPH + H+ (R00248, EC 1.4.1.4). Catalysed by glutamate dehydrogenase (NADP+): gdhA (V1499_22465).
L-Glutamate => L-Glutamine. ATP + L-Glutamate + Ammonia <=> ADP + Orthophosphate + L-Glutamine (R00253, EC 6.3.1.2). Catalysed by glutamine synthetase: glnA (V1499_09780).
L-Glutamine => Ammonia + L-Glutamate. L-Glutamine + H2O <=> L-Glutamate + Ammonia (R00256, EC 3.5.1.2, 6.3.5.5). Catalysed by glutaminase: glsA (V1499_03355); carbamoyl-phosphate synthase large subunit: carB (V1499_09070); phosphoribosylformylglycinamidine synthase subunit PurQ / glutaminase: purQ (V1499_00085).
L-Glutamine => Carbamoyl phosphate. 2 ATP + L-Glutamine + HCO3- + H2O <=> 2 ADP + Orthophosphate + L-Glutamate + Carbamoyl phosphate (R00575, EC 6.3.5.5). Catalysed by carbamoyl-phosphate synthase large subunit: carB.
L-Glutamine => D-Glucosamine 6-phosphate. L-Glutamine + D-Fructose 6-phosphate <=> L-Glutamate + D-Glucosamine 6-phosphate (R00768, EC 2.6.1.16). Catalysed by glutamine---fructose-6-phosphate transaminase (isomerizing): glmS (V1499_01080).
L-Glutamine => 5-Phosphoribosylamine. 5-Phosphoribosylamine + Diphosphate + L-Glutamate <=> L-Glutamine + 5-Phospho-alpha-D-ribose 1-diphosphate + H2O (R01072, EC 2.4.2.14). Catalysed by amidophosphoribosyltransferase: purF (V1499_00095).
Pyruvate => L-Alanine. L-Alanine + NAD+ + H2O <=> Pyruvate + Ammonia + NADH + H+ (R00396, EC 1.4.1.1). Catalysed by alanine dehydrogenase: ald (V1499_04690), ald (V1499_16220).
L-Aspartate => Fumarate. L-Aspartate <=> Fumarate + Ammonia (R00490, EC 4.3.1.1). Catalysed by aspartate ammonia-lyase: aspA (V1499_04320), aspA (V1499_20305).
L-Aspartate <=> L-Asparagine. ATP + L-Aspartate + L-Glutamine + H2O <=> AMP + Diphosphate + L-Asparagine + L-Glutamate (R00578, EC 6.3.5.4). Catalysed by asparagine synthase (glutamine-hydrolysing): asnB (V1499_16630).
N6-(1,2-Dicarboxyethyl)-AMP => Fumarate. N6-(1,2-Dicarboxyethyl)-AMP <=> Fumarate + AMP (R01083, EC 4.3.2.2). Catalysed by adenylosuccinate lyase: purB (V1499_01660).
N-(L-Arginino)succinate => Fumarate. N-(L-Arginino)succinate <=> Fumarate + L-Arginine (R01086, EC 4.3.2.1). Catalysed by argininosuccinate lyase: argH (V1499_03625).

The pathway described above: Alanine, aspartate and glutamate metabolism - Neobacillus oceani
KEGG pathway noce00250
Class: Metabolism > Amino acid metabolism
